MapMan bin: Carbohydrate metabolism > starch metabolism > biosynthesis
Species: Physcomitrium patens
Database: MapMan bin assignment (MapMan store resource 542)
Identifier: 3.2.2
Parent bin: Carbohydrate metabolism > starch metabolism
Child terms with annotated genes: Carbohydrate metabolism > starch metabolism > biosynthesis > plastidial phosphoglucose isomerase (2); Carbohydrate metabolism > starch metabolism > biosynthesis > plastidial phosphoglucomutase (2); Carbohydrate metabolism > starch metabolism > biosynthesis > ADP-glucose pyrophosphorylase complex (12); Carbohydrate metabolism > starch metabolism > biosynthesis > starch synthase activities (18); Carbohydrate metabolism > starch metabolism > biosynthesis > starch branching enzyme (4); Carbohydrate metabolism > starch metabolism > biosynthesis > ISA1-ISA2 isoamylase-type starch debranching complex (2)

Carbohydrate metabolism > starch metabolism > biosynthesis > plastidial phosphoglucose isomerase (2):
- pp3c16_3900v3.1
- pp3c27_3970v3.1

Carbohydrate metabolism > starch metabolism > biosynthesis > plastidial phosphoglucomutase (2):
- pp3c15_3340v3.1
- pp3c9_5060v3.1

Carbohydrate metabolism > starch metabolism > biosynthesis > ADP-glucose pyrophosphorylase complex (12):
pp3c19_8410v3.1, pp3c1_31540v3.1, pp3c11_5720v3.1, pp3c7_20690v3.1, pp3c1_3040v3.1, pp3c11_8270v3.1, pp3c14_12850v3.1, pp3c7_20320v3.1, pp3s127_20v3.1, pp3c2_35010v3.1, pp3c7_22280v3.1, pp3c17_13940v3.1

Carbohydrate metabolism > starch metabolism > biosynthesis > starch synthase activities (18):
pp3c21_3210v3.1, pp3c21_6821v3.1, pp3c15_14300v3.1, pp3c1_28320v3.1, pp3c7_22420v3.1, pp3c12_3220v3.1, pp3c1_8710v3.1, pp3c9_14980v3.1, pp3c14_11030v3.1, pp3c14_21270v3.1, pp3c2_29290v3.1, pp3c12_3280v3.1, pp3c18_20850v3.1, pp3c22_6120v3.1, pp3c19_7710v3.1, pp3c21_6820v3.1, pp3c9_14900v3.1, pp3c19_7712v3.1

Carbohydrate metabolism > starch metabolism > biosynthesis > starch branching enzyme (4):
pp3c27_2570v3.1, pp3c1_1810v3.1, pp3c5_8810v3.1, pp3c16_13360v3.1

Carbohydrate metabolism > starch metabolism > biosynthesis > ISA1-ISA2 isoamylase-type starch debranching complex (2):
- pp3c14_11860v3.1
- pp3c8_12820v3.1
